MapMan bin: Chromatin organisation > nucleosome remodeling > SWI/SNF chromatin remodeling complexes > plant-specific components
Species: Ananas comosus
Database: MapMan bin assignment (PLAZA 5.0)
Identifier: 12.4.1.3
Parent bin: Chromatin organisation > nucleosome remodeling > SWI/SNF chromatin remodeling complexes
Child terms with annotated genes: Chromatin organisation > nucleosome remodeling > SWI/SNF chromatin remodeling complexes > plant-specific components > component LFR (1); Chromatin organisation > nucleosome remodeling > SWI/SNF chromatin remodeling complexes > plant-specific components > component G2481-1 (1); Chromatin organisation > nucleosome remodeling > SWI/SNF chromatin remodeling complexes > plant-specific components > component DSSP-related (2); Chromatin organisation > nucleosome remodeling > SWI/SNF chromatin remodeling complexes > plant-specific components > component LUH (4)

Chromatin organisation > nucleosome remodeling > SWI/SNF chromatin remodeling complexes > plant-specific components > component LFR (1):
Aco003559

Chromatin organisation > nucleosome remodeling > SWI/SNF chromatin remodeling complexes > plant-specific components > component G2481-1 (1):
- Aco011707

Chromatin organisation > nucleosome remodeling > SWI/SNF chromatin remodeling complexes > plant-specific components > component DSSP-related (2):
- LOC109720789 (uncharacterized LOC109720789)
- LOC109720999 (uncharacterized LOC109720999)

Chromatin organisation > nucleosome remodeling > SWI/SNF chromatin remodeling complexes > plant-specific components > component LUH (4):
Aco014571 Aco014325 Aco006955 Aco006145
